Pyridoxine 5'-phosphate biosynthesis in Buchnera aphidicola (Anoecia oenotherae)

Class: Cofactor biosynthesis. Proteins placed by automatic annotation (unreviewed entries).

Sub-pathway: pyridoxine 5'-phosphate from D-erythrose 4-phosphate
Step 3 of 5: phosphoserine transaminase (EC 2.6.1.52). Genes: serC (D9V65_01260, A0A4D6XZD2)
  O-phospho-L-serine + 2-oxoglutarate = 3-phosphooxypyruvate + L-glutamate [RHEA:14329]
  4-(phosphooxy)-L-threonine + 2-oxoglutarate = (R)-3-hydroxy-2-oxo-4-phosphooxybutanoate + L-glutamate [RHEA:16573]
